# Carbon fixation in photosynthetic organisms - Francisella salimarina
KEGG pathway fsr00710
Organism: Francisella salimarina (Prokaryotes > Bacteria > other Gammaproteobacteria > Francisella)
Derived from the reference map by orthology, which does not show that the pathway is active here.
Class: Metabolism > Energy metabolism

CAM (Crassulacean acid metabolism), dark (module M00168, complete in this genome):
1. Phosphoenolpyruvate + CO2 => Oxaloacetate. Orthophosphate + Oxaloacetate <=> H2O + Phosphoenolpyruvate + CO2 (R00345, EC 4.1.1.31). Catalysed by phosphoenolpyruvate carboxylase: KQR59_01005.
2. Oxaloacetate => (S)-Malate. (S)-Malate + NAD+ <=> Oxaloacetate + NADH + H+ (R00342, EC 1.1.1.37). Catalysed by malate dehydrogenase: mdh (KQR59_05445).

Reductive pentose phosphate cycle (Calvin cycle) (module M00165, partly present):
1. CO2 + D-Ribulose 1,5-bisphosphate => 3-Phospho-D-glycerate. Reaction R00024. No gene is listed for this step.
2. 3-Phospho-D-glycerate => 3-Phospho-D-glyceroyl phosphate. ATP + 3-Phospho-D-glycerate <=> ADP + 3-Phospho-D-glyceroyl phosphate (R01512, EC 2.7.2.3). Catalysed by phosphoglycerate kinase: KQR59_06835.
3. 3-Phospho-D-glyceroyl phosphate => D-Glyceraldehyde 3-phosphate. D-Glyceraldehyde 3-phosphate + Orthophosphate + NAD+ <=> 3-Phospho-D-glyceroyl phosphate + NADH + H+ (R01061, EC 1.2.1.12). Catalysed by glyceraldehyde 3-phosphate dehydrogenase (phosphorylating): gap (KQR59_06840).
4. D-Glyceraldehyde 3-phosphate <=> Glycerone phosphate (R01015, EC 5.3.1.1). Catalysed by triosephosphate isomerase (TIM): tpiA (KQR59_08565).
5. D-Glyceraldehyde 3-phosphate + Glycerone phosphate => D-Fructose 1,6-bisphosphate. D-Fructose 1,6-bisphosphate <=> Glycerone phosphate + D-Glyceraldehyde 3-phosphate (R01068, EC 4.1.2.13). Catalysed by fructose-bisphosphate aldolase, class II: fba (KQR59_06825).
6. D-Fructose 1,6-bisphosphate => D-Fructose 6-phosphate. D-Fructose 1,6-bisphosphate + H2O <=> D-Fructose 6-phosphate + Orthophosphate (R00762, EC 3.1.3.11). Catalysed by fructose-1,6-bisphosphatase II: glpX (KQR59_01475).
7. D-Fructose 6-phosphate + D-Glyceraldehyde 3-phosphate <=> D-Erythrose 4-phosphate + D-Xylulose 5-phosphate (R01067, EC 2.2.1.1). Catalysed by transketolase: tkt (KQR59_06845).
8. D-Erythrose 4-phosphate + Glycerone phosphate => Sedoheptulose 1,7-bisphosphate. Sedoheptulose 1,7-bisphosphate <=> Glycerone phosphate + D-Erythrose 4-phosphate (R01829, EC 4.1.2.13). Catalysed by fructose-bisphosphate aldolase, class II: fba.
9. From the product of step 7: D-Erythrose 4-phosphate + D-Fructose 6-phosphate => Sedoheptulose 7-phosphate + D-Glyceraldehyde 3-phosphate. Sedoheptulose 7-phosphate + D-Glyceraldehyde 3-phosphate <=> D-Erythrose 4-phosphate + D-Fructose 6-phosphate (R08575, EC 2.2.1.2). Catalysed by transaldolase: tal (KQR59_04480).
10. From the product of step 8: Sedoheptulose 1,7-bisphosphate => Sedoheptulose 7-phosphate. Reaction R01845. No gene is listed for this step.
11. Sedoheptulose 7-phosphate + D-Glyceraldehyde 3-phosphate <=> D-Ribose 5-phosphate + D-Xylulose 5-phosphate (R01641, EC 2.2.1.1). Catalysed by transketolase: tkt.
12. D-Ribose 5-phosphate <=> D-Ribulose 5-phosphate (R01056, EC 5.3.1.6). Catalysed by ribose 5-phosphate isomerase A: rpiA (KQR59_06045).
13. From the product of step 11: D-Xylulose 5-phosphate => D-Ribulose 5-phosphate. D-Ribulose 5-phosphate <=> D-Xylulose 5-phosphate (R01529, EC 5.1.3.1). Catalysed by ribulose-phosphate 3-epimerase: rpe (KQR59_06250).
14. D-Ribulose 5-phosphate => D-Ribulose 1,5-bisphosphate. Reaction R01523. No gene is listed for this step.

Further reactions:
* Pyruvate => Phosphoenolpyruvate. ATP + Pyruvate + Orthophosphate <=> AMP + Phosphoenolpyruvate + Diphosphate (R00206, EC 2.7.9.1). Catalysed by pyruvate, orthophosphate dikinase: ppdK (KQR59_00220).
* Oxaloacetate => Phosphoenolpyruvate. ATP + Oxaloacetate <=> ADP + Phosphoenolpyruvate + CO2 (R00341, EC 4.1.1.49). Catalysed by phosphoenolpyruvate carboxykinase (ATP): KQR59_02655.

Modules complete in this genome:
* CAM (Crassulacean acid metabolism), dark (M00168)
